One subsystem of EMBL GEMs Mycobacterium holsaticum M7, a genome-scale metabolic model of Mycobacterium holsaticum M7: 120 reactions and 109 genes.
The model file names no subsystems; reactions are grouped by the subsystem or pathway that their identifiers have in BiGG, VMH, KEGG or MetaCyc, so a group may be only a fragment of its pathway.

- Chorismate + L-Glutamine -> 4-amino-4-deoxychorismate + L-Glutamate in the cytosol. 4-amino-4-deoxychorismate synthase (EC 2.6.1.85), encoded by WP_069405484.1 and WP_069405688.1.
- 4-amino-4-deoxychorismate -> 4-Aminobenzoate + H+ + Pyruvate in the cytosol. 4-aminobenzoate synthase (EC 4.1.3.38), encoded by WP_069405819.1.
- 4-Aminobenzoate + 6-hydroxymethyl-dihydropterin pyrophosphate -> Dihydropteroate + Diphosphate in the cytosol. Dihydropteroate synthase (EC 2.5.1.15), encoded by WP_000259031.1 or WP_069404722.1 or WP_084223284.1.
- ATP + Dihydropteroate + L-Glutamate -> ADP + 7,8-Dihydrofolate + H+ + Phosphate in the cytosol. Dihydrofolate synthase (EC 6.3.2.17), encoded by WP_069403881.1.
- 7,8-Dihydrofolate + H+ + NADPH <-> NADP+ + 5,6,7,8-Tetrahydrofolate in the cytosol. Dihydrofolate reductase (EC 1.5.1.3), encoded by WP_069405246.1.
- Glyceraldehyde 3-phosphate + H+ + Pyruvate -> CO2 + 1-deoxy-D-xylulose 5-phosphate in the cytosol. 1-deoxy-D-xylulose 5-phosphate synthase (EC 2.2.1.7), encoded by WP_069404534.1.
- 1-deoxy-D-xylulose 5-phosphate + H+ + NADPH -> 2-C-methyl-D-erythritol 4-phosphate + NADP+ in the cytosol. 1-deoxy-D-xylulose reductoisomerase (EC 1.1.1.267), encoded by WP_069405618.1.
- 2-C-methyl-D-erythritol 4-phosphate + CTP + H+ -> 4-(cytidine 5'-diphospho)-2-C-methyl-D-erythritol + Diphosphate in the cytosol. 2-C-methyl-D-erythritol 4-phosphate cytidylyltransferase (EC 2.7.7.60), encoded by WP_069403730.1 or WP_069403731.1.
- 4-(cytidine 5'-diphospho)-2-C-methyl-D-erythritol + ATP -> 2-phospho-4-(cytidine 5'-diphospho)-2-C-methyl-D-erythritol + ADP + H+ in the cytosol. 4-(cytidine 5'-diphospho)-2-C-methyl-D-erythritol kinase (EC 2.7.1.148), encoded by WP_069407952.1.
- 2-phospho-4-(cytidine 5'-diphospho)-2-C-methyl-D-erythritol -> 2-C-methyl-D-erythritol 2,4-cyclodiphosphate + CMP in the cytosol. 2-C-methyl-D-erythritol 2,4-cyclodiphosphate synthase (EC 4.6.1.12), encoded by WP_069405957.1.
- 2-C-methyl-D-erythritol 2,4-cyclodiphosphate + NADH -> 1-hydroxy-2-methyl-2-(E)-butenyl 4-diphosphate + H2O + NAD+ in the cytosol. 2C-methyl-D-erythritol 2,4 cyclodiphosphate dehydratase, encoded by WP_069405620.1.
- H+ + 1-hydroxy-2-methyl-2-(E)-butenyl 4-diphosphate + NADH -> Dimethylallyl diphosphate + H2O + NAD+ in the cytosol. 1-hydroxy-2-methyl-2-(E)-butenyl 4-diphosphate reductase (dmpp) (EC 1.17.1.2), encoded by WP_069406985.1 or WP_069407325.1.
- Dimethylallyl diphosphate + Isopentenyl diphosphate -> Geranyl diphosphate + Diphosphate in the cytosol. Dimethylallyltranstransferase (EC 2.5.1.1), encoded by WP_069406870.1 or WP_084223446.1.
- Geranyl diphosphate + Isopentenyl diphosphate -> Farnesyl diphosphate + Diphosphate in the cytosol. Geranyltranstransferase (EC 2.5.1.10), encoded by WP_069403769.1 or WP_069403910.1 or WP_069406870.1 or WP_084223446.1.
- Farnesyl diphosphate + 5 Isopentenyl diphosphate -> All-trans-Octaprenyl diphosphate + 5 Diphosphate in the cytosol. Octaprenyl pyrophosphate synthase (EC 2.5.1.90), encoded by WP_069406870.1.
- 1,4-Dihydroxy-2-naphthoate + All-trans-Octaprenyl diphosphate -> 2-Demethylmenaquinone 8 + CO2 + H+ + Diphosphate in the cytosol. 1,4-dihydroxy-2-naphthoate octaprenyltransferase, encoded by WP_069405435.1.
- 2-Demethylmenaquinone 8 + S-Adenosyl-L-methionine -> S-Adenosyl-L-homocysteine + H+ + Menaquinone 8 in the cytosol. S-adenosylmethione:2-demethylmenaquinone methyltransferase, encoded by WP_069403501.1 or WP_069403766.1.
- 1,4-Dihydroxy-2-naphthoate + H+ + All-trans-Octaprenyl diphosphate -> 2-Demethylmenaquinol 8 + CO2 + Diphosphate in the cytosol. 1,4-dihydroxy-2-naphthoate octaprenyltransferase (EC 2.5.1.74), encoded by WP_069405174.1.
- 2-Demethylmenaquinol 8 + S-Adenosyl-L-methionine -> S-Adenosyl-L-homocysteine + H+ + Menaquinol 8 in the cytosol. S-adenosylmethione:2-demthylmenaquinole methyltransferase (menaquinone 8) (EC 2.1.1.163), encoded by WP_069403766.1 or WP_069404666.1 or WP_069406125.1 or WP_069406613.1.
- Isopentenyl diphosphate <-> Dimethylallyl diphosphate in the cytosol. Isopentenyl-diphosphate D-isomerase (EC 5.3.3.2), encoded by WP_084222924.1.
- H+ + 1-hydroxy-2-methyl-2-(E)-butenyl 4-diphosphate + NADH -> H2O + Isopentenyl diphosphate + NAD+ in the cytosol. 1-hydroxy-2-methyl-2-(E)-butenyl 4-diphosphate reductase (ipdp) (EC 1.17.1.2), encoded by WP_069406985.1 or WP_069407325.1.
- 1-deoxy-D-xylulose 5-phosphate + NAD+ + O-Phospho-4-hydroxy-L-threonine -> CO2 + H+ + 2 H2O + NADH + Pyridoxine 5'-phosphate + Phosphate in the cytosol. Pyridoxine 5'-phosphate synthase, no gene assigned.
- O2 + Pyridoxine 5'-phosphate -> Hydrogen peroxide + Pyridoxal 5'-phosphate in the cytosol. Pyridoxine 5'-phosphate oxidase (EC 1.4.3.5), encoded by WP_069404795.1 or WP_069407120.1.
- D-Alanine + Pyridoxal 5'-phosphate -> Pyridoxamine 5'-phosphate + Pyruvate in the cytosol. D-alanine transaminase, encoded by WP_069403906.1.
- H2O + Pyridoxamine 5'-phosphate -> Phosphate + Pyridoxamine in the cytosol. Hypothetical enyme (EC 3.1.3.74), encoded by WP_069406299.1.
- H2O + O2 + Pyridoxamine 5'-phosphate -> Hydrogen peroxide + Ammonium + Pyridoxal 5'-phosphate in the cytosol. Pyridoxamine 5'-phosphate oxidase (EC 1.4.3.5), encoded by WP_069404795.1 or WP_069407120.1.
- L-Alanine + Pyridoxal 5'-phosphate -> Pyridoxamine 5'-phosphate + Pyruvate in the cytosol. Alanine transaminase, encoded by WP_069403906.1.
- H2O + Pyridoxal 5'-phosphate -> Phosphate + Pyridoxal in the cytosol. Pyridoxal 5-phosphate phosphatase (EC 3.1.3.74), encoded by WP_069403528.1 or WP_069406299.1.
- ATP + Pyridoxal -> ADP + H+ + Pyridoxal 5'-phosphate in the cytosol. Pyridoxal kinase (EC 2.7.1.35), no gene assigned.
- H2O + Pyridoxine 5'-phosphate -> Phosphate + Pyridoxine in the cytosol. Pyridoxine 5-phosphate phosphatase (EC 3.1.3.74), encoded by WP_069406299.1.
- ATP + L-Cysteine + 1-deoxy-D-xylulose 5-phosphate + L-Tyrosine -> 4-Methyl-5-(2-phosphoethyl)-thiazole + L-Alanine + AMP + CO2 + H+ + H2O + Diphosphate + 4-Hydroxy-benzyl alcohol in the cytosol. Thiazole phosphate synthesis, encoded by WP_069404233.1.
- 2-Methyl-4-amino-5-hydroxymethylpyrimidine diphosphate + 4-Methyl-5-(2-phosphoethyl)-thiazole + H+ -> Diphosphate + Thiamin monophosphate in the cytosol. Thiamine-phosphate diphosphorylase (EC 2.5.1.3), encoded by WP_069404200.1.
- ATP + Thiamin monophosphate -> ADP + Thiamine diphosphate in the cytosol. Thiamine-phosphate kinase (EC 2.7.4.16), encoded by WP_069406225.1.
- 2-Oxoglutarate + H+ + Thiamine diphosphate -> CO2 + Succinate semialdehyde-thiamin diphosphate anion in the cytosol. 2-oxoglutarate decarboxylase (EC 4.1.1.71), encoded by WP_069406466.1.
- Isochorismate + Succinate semialdehyde-thiamin diphosphate anion -> 2-Succinyl-6-hydroxy-2,4-cyclohexadiene-1-carboxylate + Pyruvate + Thiamine diphosphate in the cytosol. 2-succinyl-6-hydroxy-2,4-cyclohexadiene 1-carboxylate synthase, encoded by WP_069406466.1.
- 2-Succinyl-6-hydroxy-2,4-cyclohexadiene-1-carboxylate -> H2O + O-Succinylbenzoate in the cytosol. O-succinylbenzoate-CoA synthase (EC 4.2.1.113), encoded by WP_069408035.1.
- ATP + CoA + O-Succinylbenzoate -> AMP + Diphosphate + O-Succinylbenzoyl-CoA in the cytosol. O-succinylbenzoate-CoA ligase (EC 6.2.1.26), encoded by WP_069404762.1 or WP_084223408.1.
- O-Succinylbenzoyl-CoA -> CoA + 1,4-Dihydroxy-2-naphthoate in the cytosol. Naphthoate synthase (EC 4.1.3.36), encoded by WP_069404939.1 or WP_069406353.1 or WP_069407602.1.
- ATP + L-Cysteine + L-Glutamate -> ADP + Gamma-L-Glutamyl-L-cysteine + H+ + Phosphate in the cytosol. Gamma-glutamylcysteine synthetase (EC 6.3.2.2), encoded by WP_069407409.1.
- ATP + Gamma-L-Glutamyl-L-cysteine + Glycine -> ADP + Reduced glutathione + H+ + Phosphate in the cytosol. Glutathione synthetase (EC 6.3.2.3), no gene assigned.
- Oxidized glutathione + H+ + NADPH <-> 2 Reduced glutathione + NADP+ in the cytosol. Glutathione oxidoreductase (EC 1.8.1.7), encoded by WP_069406030.1.
- ATP + L-Glutamate + TRNA (Glu) -> AMP + L-Glutamyl-tRNA(Glu) + Diphosphate in the cytosol. Glutamyl-tRNA synthetase (EC 6.1.1.24), encoded by WP_084222895.1.
- L-Glutamyl-tRNA(Glu) + H+ + NADPH -> L-Glutamate 1-semialdehyde + NADP+ + TRNA (Glu) in the cytosol. Glutamyl-tRNA reductase (EC 1.2.1.70), encoded by WP_069407988.1.
- L-Glutamate 1-semialdehyde <-> 5-Amino-4-oxopentanoate in the cytosol. Glutamate-1-semialdehyde aminotransferase (EC 5.4.3.8), encoded by WP_069407927.1.
- 2 5-Amino-4-oxopentanoate -> H+ + 2 H2O + Porphobilinogen in the cytosol. Porphobilinogen synthase (EC 4.2.1.24), encoded by WP_069404825.1.
- H2O + 4 Porphobilinogen -> Hydroxymethylbilane + 4 Ammonium in the cytosol. Hydroxymethylbilane synthase (EC 4.3.1.8), no gene assigned.
- Hydroxymethylbilane -> H2O + Uroporphyrinogen III in the cytosol. Uroporphyrinogen-III synthase (EC 4.2.1.75), encoded by WP_084223034.1.
- 2 S-Adenosyl-L-methionine + Uroporphyrinogen III -> 2 S-Adenosyl-L-homocysteine + Dihydrosirohydrochlorin + H+ in the cytosol. Uroporphyrinogen methyltransferase (EC 2.1.1.107), encoded by WP_069408157.1.
- Dihydrosirohydrochlorin + NAD+ -> H+ + NADH + Sirohydrochlorin in the cytosol. Sirohydrochlorin dehydrogenase (NAD) (EC 1.3.1.76), encoded by WP_069408157.1.
- Fe2+ + Sirohydrochlorin -> 3 H+ + Siroheme in the cytosol. Sirohydrochlorin ferrochelatase (EC 4.99.1.4), encoded by WP_069408157.1.
- Dihydrosirohydrochlorin + NAD+ -> H+ + NADH + Sirohydrochlorin 2 in the cytosol. SHCHD3, encoded by WP_069408157.1.
- 4 H+ + Uroporphyrinogen III -> 4 CO2 + Coproporphyrinogen III in the cytosol. Uroporphyrinogen decarboxylase (uroporphyrinogen III) (EC 4.1.1.37), encoded by WP_069404529.1.
- Coproporphyrinogen III + 2 H+ + O2 -> 2 CO2 + 2 H2O + Protoporphyrinogen IX in the cytosol. Coproporphyrinogen oxidase (O2 required) (EC 1.3.3.3), encoded by WP_069403562.1.
- 1.5 O2 + Protoporphyrinogen IX -> 3 H2O + Protoporphyrin in the cytosol. Protoporphyrinogen oxidase (aerobic) (EC 1.3.3.4), encoded by WP_069407345.1.
- Fe2+ + Protoporphyrin -> 2 H+ + Protoheme in the cytosol. Ferrochelatase (EC 4.99.1.1), encoded by WP_069403604.1.
- L-Glutamate + 2-Oxo-3-hydroxy-4-phosphobutanoate <-> 2-Oxoglutarate + O-Phospho-4-hydroxy-L-threonine in the cytosol. O-Phospho-4-hydroxy-L-threonine:2-oxoglutarate aminotransferase (EC 2.6.1.52), encoded by WP_069407179.1.
- H2O + O-Phospho-4-hydroxy-L-threonine -> 4-Hydroxy-L-threonine + Phosphate in the cytosol. 4-Hydroxy-L-threonine synthase (EC 4.2.3.1), encoded by WP_069407256.1.
- 4-Hydroxy-L-threonine + ATP -> ADP + H+ + O-Phospho-4-hydroxy-L-threonine in the cytosol. 4-Hydroxy-L-threonine kinase (EC 2.7.1), no gene assigned.
- L-Aspartate + H+ -> Beta-Alanine + CO2 in the cytosol. Aspartate 1-decarboxylase (EC 4.1.1.15), encoded by WP_069405833.1.
- Beta-Alanine + ATP + (R)-Pantoate -> AMP + H+ + (R)-Pantothenate + Diphosphate in the cytosol. Pantothenate synthase (EC 6.3.2.1), encoded by WP_069405834.1.
- ATP + (R)-Pantothenate -> D-4'-Phosphopantothenate + ADP + H+ in the cytosol. Pantothenate kinase (EC 2.7.1.33), encoded by WP_069403908.1 or WP_069405832.1.
- D-4'-Phosphopantothenate + CTP + L-Cysteine -> N-((R)-4-Phosphopantothenoyl)-L-cysteine + CMP + H+ + Diphosphate in the cytosol. Phosphopantothenate-cysteine ligase (EC 6.3.2.5), encoded by WP_069406341.1.
- N-((R)-4-Phosphopantothenoyl)-L-cysteine + H+ -> CO2 + Pantetheine 4'-phosphate in the cytosol. Phosphopantothenoylcysteine decarboxylase (EC 4.1.1.36), encoded by WP_069406341.1.
- ATP + H+ + Pantetheine 4'-phosphate -> Dephospho-CoA + Diphosphate in the cytosol. Pantetheine-phosphate adenylyltransferase (EC 2.7.7.3), encoded by WP_069406606.1.
- ATP + Dephospho-CoA -> ADP + CoA + H+ in the cytosol. Dephospho-CoA kinase (EC 2.7.1.24), encoded by WP_069407014.1.
- L-Aspartate + Fumarate -> H+ + Iminoaspartate + Succinate in the cytosol. L-aspartate oxidase (EC 1.5.99), encoded by WP_069403646.1.
- Dihydroxyacetone phosphate + Iminoaspartate -> 2 H2O + Phosphate + Quinolinate in the cytosol. Quinolinate synthase (EC 2.5.1.72), encoded by WP_069403656.1.
- 2 H+ + 5-Phospho-alpha-D-ribose 1-diphosphate + Quinolinate -> CO2 + Nicotinate D-ribonucleotide + Diphosphate in the cytosol. Nicotinate-nucleotide diphosphorylase (carboxylating) (EC 2.4.2.19), encoded by WP_069403647.1 or WP_084223336.1.
- L-Cysteine + Dethiobiotin -> L-Alanine + Biotin + 2 H+ in the cytosol. Biotin synthase (ala-L producing), encoded by WP_069403641.1.
- Dethiobiotin + 2 Sulfur <-> Biotin + Hydrogen sulfide in the cytosol. Biotin synthase (EC 2.8.1.6), encoded by WP_069403641.1.
- ATP + Cobinamide + H+ <-> Adenosyl cobinamide + Inorganic triphosphate in the cytosol. Cobinamide adenyltransferase (EC 2.5.1.17), encoded by WP_069406026.1.
- ATP + Cob(I)alamin + H+ <-> Adenosylcobalamin + Inorganic triphosphate in the cytosol. Cob(I)alamin adenosyltransferase (EC 2.5.1.17), encoded by WP_069406026.1.
- ATP + Cobinamide + H2O -> Adenosyl cobinamide + Phosphate + Diphosphate in the cytosol. Cobinamide adenyltransferase, no gene assigned.
- ATP + Cob(I)alamin + H2O -> Adenosylcobalamin + Phosphate + Diphosphate in the cytosol. Cob(I)alamin adenosyltransferase (EC 2.5.1.17), no gene assigned.
- GTP + H2O -> Cyclic pyranopterin monophosphate + Diphosphate in the cytosol. Cyclic pyranopterin monophosphate synthase (EC 4.1.99.18), encoded by WP_069408114.1 and WP_084223832.1.
- Cyclic pyranopterin monophosphate + Cu2+ + 2 MoaD Protein with thiocarboxylate -> 5 H+ + 2 MoaD Protein with carboxylate + Molybdopterin in the cytosol. Molybdopterin synthase, no gene assigned.
- ATP + H+ + MoaD Protein with carboxylate -> MoaD Protein with bound AMP + Diphosphate in the cytosol. Molybdopterin synthase sulfurylase, no gene assigned.
- IscS with bound sulfur + MoaD Protein with bound AMP + NADH -> AMP + IscS sulfur acceptor protein + MoaD Protein with thiocarboxylate + NAD+ in the cytosol. MoaD sulfuration (nadh, assumed), no gene assigned.
- L-Cysteine + IscS sulfur acceptor protein -> L-Alanine + IscS with bound sulfur in the cytosol. ISC Cysteine desulfuration, encoded by WP_069408248.1.
- ATP + H+ + Molybdopterin -> Adenylated molybdopterin + Diphosphate in the cytosol. Molybdopterin adenylyltransferase (EC 2.7.7.75), encoded by WP_069408082.1.
- Molybdenum cofactor + Adenylated molybdopterin -> AMP + Bis-molybdenum cofactor + Cu2+ in the cytosol. Bis-molybdenum cofactor synthase, encoded by WP_069405643.1 or WP_069406296.1.
- Bis-molybdenum cofactor + GTP + H+ -> Bis-molybdopterin mono-guanine dinucleotide + Diphosphate in the cytosol. Bis-molybdopterin guanine dinucleotide synthase (single GDP), encoded by WP_084222933.1.
- Bis-molybdopterin mono-guanine dinucleotide + GTP + H+ -> Bis-molybdopterin guanine dinucleotide + Diphosphate in the cytosol. Bis-molybdopterin guanine dinucleotide synthase, encoded by WP_084222933.1.
- 2 H+ + Molybdate + Adenylated molybdopterin -> AMP + Cu2+ + H2O + Molybdenum cofactor in the cytosol. Molybdenum cofactor synthase, encoded by WP_069405643.1 or WP_069406296.1.
- D-Ribulose 5-phosphate -> 3,4-dihydroxy-2-butanone 4-phosphate + Formate + H+ in the cytosol. 3,4-Dihydroxy-2-butanone-4-phosphate synthase (EC 4.1.99.12), no gene assigned.
- 4-(1-D-Ribitylamino)-5-aminouracil + 3,4-dihydroxy-2-butanone 4-phosphate -> 6,7-Dimethyl-8-(1-D-ribityl)lumazine + 2 H2O + Phosphate in the cytosol. Riboflavin synthase (EC 2.5.1.78), encoded by WP_069406978.1 and WP_069406980.1.
- 2 6,7-Dimethyl-8-(1-D-ribityl)lumazine -> 4-(1-D-Ribitylamino)-5-aminouracil + Riboflavin in the cytosol. Riboflavin synthase (EC 2.5.1.9), encoded by WP_069406978.1 and WP_069406980.1.
- ATP + Riboflavin -> ADP + FMN + H+ in the cytosol. Riboflavin kinase (EC 2.7.1.26), encoded by WP_069406711.1 or WP_084223568.1.
- ATP + FMN + H+ -> FAD + Diphosphate in the cytosol. FMN adenylyltransferase (EC 2.7.7.2), encoded by WP_084223568.1.
- FMN + H+ + NADH -> Reduced FMN + NAD+ in the cytosol. FMN reductase (EC 1.5.1.42), encoded by WP_069404371.1.
- D-Erythrose 4-phosphate + H2O + NAD+ <-> 4-Phospho-D-erythronate + 2 H+ + NADH in the cytosol. Erythrose 4-phosphate dehydrogenase (EC 1.2.1.72), no gene assigned.
- 4-Phospho-D-erythronate + NAD+ <-> H+ + NADH + 2-Oxo-3-hydroxy-4-phosphobutanoate in the cytosol. Erythronate 4-phosphate (4per) dehydrogenase (EC 1.1.1.290), no gene assigned.
- ATP + GDP -> AMP + H+ + Guanosine 3',5'-bis(diphosphate) in the cytosol. GDP diphosphokinase (EC 2.7.6.5), no gene assigned.
- H2O + Guanosine 3',5'-bis(diphosphate) -> GDP + Diphosphate in the cytosol. Guanosine-3',5'-bis(diphosphate) 3'-diphosphatase (EC 3.1.7.2), encoded by WP_084223814.1.
- GTP + H2O -> 2-Amino-4-hydroxy-6-(erythro-1,2,3-trihydroxypropyl)dihydropteridine triphosphate + Formate + H+ in the cytosol. GTP cyclohydrolase I (EC 3.5.4.16), encoded by WP_069405840.1 or WP_069407380.1.
- 2-Amino-4-hydroxy-6-(erythro-1,2,3-trihydroxypropyl)dihydropteridine triphosphate + H2O -> Dihydroneopterin monophosphate + H+ + Diphosphate in the cytosol. Dihydroneopterin triphosphate pyrophosphatase (EC 3.6.1.67), encoded by WP_069405384.1 or WP_069406140.1 or WP_084223703.1.
- Dihydroneopterin monophosphate + H2O -> Dihydroneopterin + Phosphate in the cytosol. Dihydroneopterin monophosphate dephosphorylase (EC 3.6.1.-), encoded by WP_069405384.1 or WP_069407486.1 or WP_084223703.1.
- Dihydroneopterin <-> 6-hydroxymethyl dihydropterin + Glycolaldehyde in the cytosol. Dihydroneopterin aldolase reversible (EC 4.1.2.25), encoded by WP_069405839.1.
- 6-hydroxymethyl dihydropterin + ATP -> 6-hydroxymethyl-dihydropterin pyrophosphate + AMP + H+ in the cytosol. 6-hydroxymethyl-dihydropterin pyrophosphokinase (EC 2.7.6.3), no gene assigned.
- GTP + 3 H2O -> 2,5-Diamino-6-(ribosylamino)-4-(3H)-pyrimidinone 5'-phosphate + Formate + 2 H+ + Diphosphate in the cytosol. GTP cyclohydrolase II (25drapp) (EC 3.5.4.25), no gene assigned.
- 2,5-Diamino-6-(ribosylamino)-4-(3H)-pyrimidinone 5'-phosphate + H+ + H2O -> 5-Amino-6-(5'-phosphoribosylamino)uracil + Ammonium in the cytosol. Diaminohydroxyphosphoribosylaminopryrimidine deaminase (25drapp) (EC 3.5.4.26), encoded by WP_069407355.1.
- 5-Amino-6-(5'-phosphoribosylamino)uracil + H+ + NADPH -> 5-Amino-6-(5'-phosphoribitylamino)uracil + NADP+ in the cytosol. 5-amino-6-(5-phosphoribosylamino)uracil reductase (EC 1.1.1.193), encoded by WP_084223677.1.
- 5-Amino-6-(5'-phosphoribitylamino)uracil + H2O -> 4-(1-D-Ribitylamino)-5-aminouracil + Phosphate in the cytosol. Pyrimidine phosphatase (EC 3.1.3.-), no gene assigned.
- ATP + GTP -> AMP + Guanosine 3'-diphosphate 5'-triphosphate + H+ in the cytosol. GTP diphosphokinase (EC 2.7.6.5), encoded by WP_069404021.1.
- Guanosine 3'-diphosphate 5'-triphosphate + H2O -> GTP + Diphosphate in the cytosol. Guanosine 3'-diphosphate 5'-triphosphate 3'-diphosphatase (EC 3.1.7.2), encoded by WP_084223814.1.
- 4-Amino-5-hydroxymethyl-2-methylpyrimidine + ATP -> 4-Amino-2-methyl-5-phosphomethylpyrimidine + ADP + H+ in the cytosol. Hydroxymethylpyrimidine kinase (ATP) (EC 2.7.1.49), encoded by WP_069404212.1.
- 4-Amino-2-methyl-5-phosphomethylpyrimidine + ATP -> 2-Methyl-4-amino-5-hydroxymethylpyrimidine diphosphate + ADP in the cytosol. Phosphomethylpyrimidine kinase (EC 2.7.4.7), encoded by WP_069404212.1.
- Chorismate <-> Isochorismate in the cytosol. Isochorismate synthase (EC 5.4.4.2), encoded by WP_069406050.1.
- H2O + Isochorismate -> 2,3-Dihydro-2,3-dihydroxybenzoate + Pyruvate in the cytosol. Isochorismatase (EC 3.3.2.1), no gene assigned.
- 2,3-Dihydro-2,3-dihydroxybenzoate + NAD+ <-> 2,3-Dihydroxybenzoate + H+ + NADH in the cytosol. 2,3-dihydro-2,3-dihydroxybenzoate dehydrogenase (EC 1.3.1.28), encoded by WP_069404012.1 or WP_069406495.1.
- 2,3-Dihydroxybenzoate + ATP -> (2,3-Dihydroxybenzoyl)adenylate + Diphosphate in the cytosol. 2,3-dihydroxybenzoate adenylate synthase (EC 2.7.7.58), no gene assigned.
- 3 (2,3-Dihydroxybenzoyl)adenylate + 3 L-seryl-AMP -> 6 AMP + Enterochelin + 9 H+ in the cytosol. Enterochelin synthase, encoded by WP_069406049.1 or WP_069407244.1.
- 3-Methyl-2-oxobutanoate + H2O + 5,10-Methylenetetrahydrofolate -> 2-Dehydropantoate + 5,6,7,8-Tetrahydrofolate in the cytosol. 3-methyl-2-oxobutanoate hydroxymethyltransferase (EC 2.1.2.11), encoded by WP_069404330.1.
- 2-Dehydropantoate + H+ + NADPH -> NADP+ + (R)-Pantoate in the cytosol. 2-dehydropantoate 2-reductase (EC 1.1.1.169), no gene assigned.
- H2O + NAD+ -> AMP + 2 H+ + NMN in the cytosol. NAD diphosphatase (EC 3.6.1.9), encoded by WP_069403964.1 or WP_069408085.1.
- H2O + NMN -> H+ + Nicotinamide + Alpha-D-Ribose 5-phosphate in the cytosol. NMN nucleosidase (EC 3.2.2.14), no gene assigned.
- H2O + Nicotinamide -> Nicotinate + Ammonium in the cytosol. Nicotinamidase (EC 3.5.1.19), encoded by WP_069403890.1 or WP_069404451.1 or WP_069405149.1.
- ATP + NAD+ -> ADP + H+ + NADP+ in the cytosol. NAD kinase (EC 2.7.1.23), encoded by WP_069406845.1.
- ATP + N Ribosylnicotinamide C11H15N2O5 -> ADP + H+ + NMN in the cytosol. Ribosylnicotinamide kinase (EC 2.7.1.22), encoded by WP_069407744.1.
- ATP + H+ + L-Serine <-> Diphosphate + L-seryl-AMP in the cytosol. (L-seryl)adenylate synthase, encoded by WP_069404814.1.

Subsystem: Cofactor and Prosthetic Group Biosynthesis